Ligand: CDH8
Organism: Canis lupus familiaris

Receptors in cell-cell communication lists:
1. CDH11: listed by ConnectomeDB2025; inferred from the human pair; PMID 29742438
2. CDH8: listed by ConnectomeDB2025; inferred from the human pair; PMID 29742438